One subsystem of ecModel_batch (Yeast-Species-GEMs, ec_Eremothecium_sinecaudum_GEM), a genome-scale metabolic model of Eremothecium sinecaudum: 36 reactions and 15 genes.

1. indole-3-glycerol-phosphate synthase, EC 4.1.1.48, 4.1.3.27
   1-(2-carboxyphenylamino)-1-deoxy-D-ribulose 5-phosphate + H+ -> 1-C-(indol-3-yl)glycerol 3-phosphate + CO2 + H2O  (cytoplasm)
   Genes: TRP3 [A0A0X8HUA9_9SACH]

2. tryptophan synthase (indoleglycerol phosphate) (No1)
   1-C-(indol-3-yl)glycerol 3-phosphate + L-serine + 0.012456 prot_A0A0X8HU72 -> glyceraldehyde 3-phosphate + H2O + L-tryptophan  (cytoplasm)
   Genes: TRP5 [A0A0X8HU72_9SACH]

3. tryptophan transaminase, EC 2.6.1.39, 2.6.1.57
   2-oxoglutarate + L-tryptophan -> indole-3-pyruvate + L-glutamate  (cytoplasm)
   Genes: ARO8 [A0A0X8HUV6_9SACH]

4. 2-aminoadipate transaminase, EC 2.6.1.39, 2.6.1.57, 2.6.1.7
   2-oxoadipic acid + L-glutamate -> 2-oxoglutarate + L-2-aminoadipate  (cytoplasm)
   Genes: ARO8 [A0A0X8HUV6_9SACH] or BNA3 [A0A109UXD9_9SACH]

5. phenylalanine transaminase, EC 2.6.1.39, 2.6.1.57
   2-oxoglutarate + L-phenylalanine -> keto-phenylpyruvate + L-glutamate  (cytoplasm)
   Genes: ARO8 [A0A0X8HUV6_9SACH]

6. phenylalanine transaminase (reversible), EC 2.6.1.39, 2.6.1.57
   keto-phenylpyruvate + L-glutamate -> 2-oxoglutarate + L-phenylalanine  (cytoplasm)
   Genes: ARO8 [A0A0X8HUV6_9SACH]

7. 2-aminoadipate transaminase (reversible), EC 2.6.1.39, 2.6.1.57, 2.6.1.7
   2-oxoglutarate + L-2-aminoadipate -> 2-oxoadipic acid + L-glutamate  (cytoplasm)
   Genes: ARO8 [A0A0X8HUV6_9SACH] or BNA3 [A0A109UXD9_9SACH]

8. histidinol-phosphate transaminase, EC 2.6.1.9
   3-(imidazol-4-yl)-2-oxopropyl dihydrogen phosphate + L-glutamate -> 2-oxoglutarate + L-histidinol phosphate  (cytoplasm)
   Genes: HIS5 [A0A109UZY9_9SACH]

9. tyrosine transaminase (reversible), EC 2.6.1.39, 2.6.1.57
   2-oxoglutarate + L-tyrosine -> 3-(4-hydroxyphenyl)pyruvate + L-glutamate  (cytoplasm)
   Genes: ARO8 [A0A0X8HUV6_9SACH]

10. tyrosine transaminase, EC 2.6.1.39, 2.6.1.57
   3-(4-hydroxyphenyl)pyruvate + L-glutamate -> 2-oxoglutarate + L-tyrosine  (cytoplasm)
   Genes: ARO8 [A0A0X8HUV6_9SACH]

11. aspartate transaminase (arm)
   2-oxoglutarate + L-aspartate -> pmet_r_0216  (cytoplasm)
   Genes: AAT2 [A0A0X8HUJ6_9SACH] or AAT1 [A0A125RDX8_9SACH]

12. aspartate transaminase (No1)
   pmet_r_0216 + 8.6266e-07 prot_A0A0X8HUJ6 -> L-glutamate + oxaloacetate  (cytoplasm)
   Genes: AAT2 [A0A0X8HUJ6_9SACH]

13. aspartate transaminase (reversible) (arm)
   L-glutamate + oxaloacetate -> pmet_r_0216_REV  (cytoplasm)
   Genes: AAT2 [A0A0X8HUJ6_9SACH] or AAT1 [A0A125RDX8_9SACH]

14. aspartate transaminase (reversible) (No1)
   4.8393e-07 prot_A0A0X8HUJ6 + pmet_r_0216_REV -> 2-oxoglutarate + L-aspartate  (cytoplasm)
   Genes: AAT2 [A0A0X8HUJ6_9SACH]

15. L-erythro-4-hydroxyglutamate:2-oxoglutarate aminotransferase (No1)
   2-oxoglutarate + erythro-4-hydroxy-L-glutamic acid + 8.6266e-07 prot_A0A0X8HUJ6 -> 4-hydroxy-2-oxoglutarate + L-glutamate  (cytoplasm)
   Genes: AAT2 [A0A0X8HUJ6_9SACH]

16. aspartate transaminase (reversible) (No2)
   4.8393e-07 prot_A0A125RDX8 + pmet_r_0216_REV -> 2-oxoglutarate + L-aspartate  (cytoplasm)
   Genes: AAT1 [A0A125RDX8_9SACH]

17. aspartate transaminase (No2)
   pmet_r_0216 + 8.6266e-07 prot_A0A125RDX8 -> L-glutamate + oxaloacetate  (cytoplasm)
   Genes: AAT1 [A0A125RDX8_9SACH]

18. 2-deoxy-D-arabino-heptulosonate 7-phosphate synthetase (No1)
   D-erythrose 4-phosphate [mitochondrion] + H2O [mitochondrion] + phosphoenolpyruvate [mitochondrion] + 2.2769e-06 prot_A0A109UZ91 [cytoplasm] -> 7-phospho-2-dehydro-3-deoxy-D-arabino-heptonic acid [mitochondrion] + phosphate [mitochondrion]
   Genes: ARO3 [A0A109UZ91_9SACH]

19. 3-deoxy-D-arabino-heptulosonate 7-phosphate synthetase (No1)
   D-erythrose 4-phosphate + H2O + phosphoenolpyruvate + 2.2769e-06 prot_A0A109UZ91 -> 7-phospho-2-dehydro-3-deoxy-D-arabino-heptonic acid + phosphate  (cytoplasm)
   Genes: ARO3 [A0A109UZ91_9SACH]

20. 3-dehydroquinate synthase (No1)
   7-phospho-2-dehydro-3-deoxy-D-arabino-heptonic acid + 8.9606e-07 prot_A0A109UX51 -> 3-dehydroquinate + phosphate  (cytoplasm)
   Genes: ARO1 [A0A109UX51_9SACH]

21. 3-dehydroquinate dehydratase (No1)
   3-dehydroquinate + 8.9606e-07 prot_A0A109UX51 -> 3-dehydroshikimate + H2O  (cytoplasm)
   Genes: ARO1 [A0A109UX51_9SACH]

22. shikimate dehydrogenase (No1)
   3-dehydroshikimate + H+ + NADPH + 2.898e-06 prot_A0A109UX51 -> NADP(+) + shikimate  (cytoplasm)
   Genes: ARO1 [A0A109UX51_9SACH]

23. prephenate dehydrogenase (NADP) (No1)
   NADP(+) + prephenate + 1.0562e-05 prot_A0A120K1R0 -> 3-(4-hydroxyphenyl)pyruvate + CO2 + NADPH  (cytoplasm)
   Genes: TYR1 [A0A120K1R0_9SACH]

24. shikimate kinase (No1)
   ATP + shikimate + 4.6296e-06 prot_A0A109UX51 -> 3-phosphoshikimic acid + ADP + H+  (cytoplasm)
   Genes: ARO1 [A0A109UX51_9SACH]

25. 3-phosphoshikimate 1-carboxyvinyltransferase (No1)
   3-phosphoshikimic acid + phosphoenolpyruvate + 8.2672e-06 prot_A0A109UX51 -> 5-O-(1-carboxyvinyl)-3-phosphoshikimic acid + phosphate  (cytoplasm)
   Genes: ARO1 [A0A109UX51_9SACH]

26. chorismate synthase, EC 4.2.3.5
   5-O-(1-carboxyvinyl)-3-phosphoshikimic acid -> chorismate + phosphate  (cytoplasm)
   Genes: ARO2 [A0A0X8HRF2_9SACH]

27. anthranilate synthase, EC 4.1.3.27
   chorismate + L-glutamine -> anthranilate + H+ + L-glutamate + pyruvate  (cytoplasm)
   Genes: TRP2 [A0A109V0J6_9SACH] and TRP3 [A0A0X8HUA9_9SACH]

28. anthranilate phosphoribosyltransferase, EC 2.4.2.18
   anthranilate + PRPP -> diphosphate + N-(5-phospho-beta-D-ribosyl)anthranilate  (cytoplasm)
   Genes: TRP4 [A0A109UX50_9SACH]

29. chorismate mutase (No1)
   chorismate + 7.6947e-07 prot_A0A109UWD5 -> prephenate  (cytoplasm)
   Genes: ARO7 [A0A109UWD5_9SACH]

30. prephenate dehydratase, EC 4.2.1.51
   H+ + prephenate -> CO2 + H2O + keto-phenylpyruvate  (cytoplasm)
   Genes: PHA2 [A0A120K0R3_9SACH]

31. aspartate transaminase, EC 2.6.1.1
   L-glutamate + oxaloacetate -> 2-oxoglutarate + L-aspartate  (mitochondrion)
   Genes: AAT1 [A0A125RDX8_9SACH]

32. L-erythro-4-hydroxyglutamate:2-oxoglutarate aminotransferase, EC 2.6.1.1
   2-oxoglutarate + erythro-4-hydroxy-L-glutamic acid -> 4-hydroxy-2-oxoglutarate + L-glutamate  (mitochondrion)
   Genes: AAT1 [A0A125RDX8_9SACH]

33. aspartate transaminase (No1)
   2-oxoglutarate [peroxisome] + L-aspartate [peroxisome] + 8.6266e-07 prot_A0A0X8HUJ6 [cytoplasm] -> L-glutamate [peroxisome] + oxaloacetate [peroxisome]
   Genes: AAT2 [A0A0X8HUJ6_9SACH]

34. tyrosine transaminase (No1)
   3-(4-hydroxyphenyl)pyruvate [peroxisome] + L-glutamate [peroxisome] + 4.1459e-07 prot_A0A0X8HUJ6 [cytoplasm] -> 2-oxoglutarate [peroxisome] + L-tyrosine [peroxisome]
   Genes: AAT2 [A0A0X8HUJ6_9SACH]

35. L-erythro-4-hydroxyglutamate:2-oxoglutarate aminotransferase (No1)
   2-oxoglutarate [peroxisome] + erythro-4-hydroxy-L-glutamic acid [peroxisome] + 8.6266e-07 prot_A0A0X8HUJ6 [cytoplasm] -> 4-hydroxy-2-oxoglutarate [peroxisome] + L-glutamate [peroxisome]
   Genes: AAT2 [A0A0X8HUJ6_9SACH]

36. aspartate transaminase (reversible) (No1)
   L-glutamate [peroxisome] + oxaloacetate [peroxisome] + 4.8393e-07 prot_A0A0X8HUJ6 [cytoplasm] -> 2-oxoglutarate [peroxisome] + L-aspartate [peroxisome]
   Genes: AAT2 [A0A0X8HUJ6_9SACH]

Subsystem: Phenylalanine, tyrosine and tryptophan biosynthesis